Fatty Acid Degradation in Pseudodonghicola xiamenensis DSM 18339
Subsystem of EMBL GEMs Pseudodonghicola xiamenensis DSM 18339, a genome-scale metabolic model of Pseudodonghicola xiamenensis DSM 18339. It holds 3 reactions and 5 genes.
The model file names no subsystems; reactions are grouped by the subsystem or pathway that their identifiers have in BiGG, VMH, KEGG or MetaCyc, so a group may be only a fragment of its pathway.

- Crotonoyl-CoA + H+ + Nicotinamide adenine dinucleotide - reduced => Butanoyl-CoA + Nicotinamide adenine dinucleotide in the cytosol. Acyl-CoA dehydrogenase (butanoyl-CoA) (EC 1.3.99.2), encoded by WP_028093084.1 or WP_035366643.1.
- H+ + Trans-Hex-2-enoyl-CoA + Nicotinamide adenine dinucleotide - reduced => Hexanoyl-CoA (n-C6:0CoA) + Nicotinamide adenine dinucleotide in the cytosol. Acyl-CoA dehydrogenase (hexanoyl-CoA) (EC 1.3.1.44), encoded by WP_028093084.1 or WP_035366643.1.
- ATP + Coenzyme A + Tetradecanoate (n-C14:0) => AMP + Diphosphate + Tetradecanoyl-CoA (n-C14:0CoA) in the cytosol. Fatty acid  CoA ligase  tetradecanoate, encoded by WP_028091971.1 or WP_028092802.1 or WP_028093476.1.

Genes: WP_028093084.1, WP_035366643.1, WP_028091971.1, WP_028092802.1, WP_028093476.1